One subsystem of Sporosarcina_sp__MAG_01__testmultiplegenomes_RAST_fbamodel_SEED_model (TheMEMOLab/SalmonMicrobialGenomeAtlas_SMGA), a genome-scale metabolic model of Sporosarcina sp.: 3 reactions and 2 genes.
The model file names no subsystems; reactions are grouped by the subsystem or pathway that their identifiers have in BiGG, VMH, KEGG or MetaCyc, so a group may be only a fragment of its pathway.

- H2O + GTP => Formate + H+ + 7,8-Dihydroneopterin 3'-triphosphate in the cytosol_0. GTP 7,8-8,9-dihydrolase (EC 3.5.4.16), encoded by Sporosarcina_sp._MAG_01__testmultiplegenomes.RAST.CDS.1784.
- Farnesylfarnesylgeraniol + 1-4-Dihydroxy-2-naphthoate => CO2 + 2-Demethylmenaquinol 8 + PPi in the cytosol_0. 1,4-dihydroxy-2-naphthoate octaprenyltransferase (EC 2.5.1.74), encoded by unknown gene.
- S-Adenosyl-L-methionine + 2-Demethylmenaquinol 8 <=> S-Adenosyl-homocysteine + H+ + Menaquinol 8 in the cytosol_0. S-adenosylmethione:2-demthylmenaquinole methyltransferase (menaquinone 8) (EC 2.1.1.163), encoded by Sporosarcina_sp._MAG_01__testmultiplegenomes.RAST.CDS.1787.

Genes: Sporosarcina_sp._MAG_01__testmultiplegenomes.RAST.CDS.1784, Sporosarcina_sp._MAG_01__testmultiplegenomes.RAST.CDS.1787

Subsystem: superpathway of chorismate metabolism